AGORA2 Citrobacter amalonaticus FDAARGOS 122: Terpenoid backbone biosynthesis
Organism: Citrobacter amalonaticus FDAARGOS 122
15 reactions and 9 genes.

1. 1-deoxy-D-xylulose 5-phosphate synthase (DXPS), EC 4.1.3.37
   Glyceraldehyde 3-phosphate + H+ + Pyruvate -> CO2 + 1-deoxy-D-xylulose 5-phosphate  (cytosol)
   Genes: Citrobacter_amalonaticus_FDAARGOS_122__.RAST.CDS.2877

2. 1-deoxy-D-xylulose reductoisomerase, reversible (DXPRIr), EC 1.1.1.267
   1-deoxy-D-xylulose 5-phosphate + H+ + NADPH <-> 2-C-methyl-D-erythritol 4-phosphate + NADP+  (cytosol)
   Genes: Citrobacter_amalonaticus_FDAARGOS_122__.RAST.CDS.2668

3. 2-C-methyl-D-erythritol 4-phosphate cytidylyltransferase (MEPCT), EC 2.7.7.60
   2-C-methyl-D-erythritol 4-phosphate + CTP + H+ -> 4-(cytidine 5-diphospho)-2-C-methyl-D-erythritol + Diphosphate  (cytosol)
   Genes: Citrobacter_amalonaticus_FDAARGOS_122__.RAST.CDS.736

4. 4-(cytidine 5-diphospho)-2-C-methyl-D-erythritol kinase (CDPMEK), EC 2.7.1.148
   4-(cytidine 5-diphospho)-2-C-methyl-D-erythritol + ATP -> 2-phospho-4-(cytidine 5-diphospho)-2-C-methyl-D-erythritol + ADP + H+  (cytosol)
   Genes: Citrobacter_amalonaticus_FDAARGOS_122__.RAST.CDS.4321

5. 2-C-methyl-D-erythritol 2,4-cyclodiphosphate synthase (MECDPS), EC 4.6.1.12
   2-phospho-4-(cytidine 5-diphospho)-2-C-methyl-D-erythritol -> 2-C-methyl-D-erythritol 2,4-cyclodiphosphate + CMP  (cytosol)
   Genes: Citrobacter_amalonaticus_FDAARGOS_122__.RAST.CDS.735

6. 2C-methyl-D-erythritol 2,4 cyclodiphosphate dehydratase (MECDPDH2), EC 1.17.7.1
   2-C-methyl-D-erythritol 2,4-cyclodiphosphate + NADH -> 1-hydroxy-2-methyl-2-(E)-butenyl 4-diphosphate + H2O + NAD+  (cytosol)
   Genes: Citrobacter_amalonaticus_FDAARGOS_122__.RAST.CDS.519

7. 1-hydroxy-2-methyl-2-(E)-butenyl 4-diphosphate reductase (dmpp) (DMPPS), EC 1.17.1.2
   1-hydroxy-2-methyl-2-(E)-butenyl 4-diphosphate + H+ + NADH -> Dimethylallyl diphosphate + H2O + NAD+  (cytosol)
   Genes: Citrobacter_amalonaticus_FDAARGOS_122__.RAST.CDS.2524

8. 4-hydroxy-3-methylbut-2-enyl diphosphate reductase (NADP), reversible (DMPPS2r), EC 1.17.1.2
   1-hydroxy-2-methyl-2-(E)-butenyl 4-diphosphate + H+ + NADPH <-> Dimethylallyl diphosphate + H2O + NADP+  (cytosol)
   Genes: Citrobacter_amalonaticus_FDAARGOS_122__.RAST.CDS.2524

9. 1-hydroxy-2-methyl-2-(E)-butenyl 4-diphosphate reductase (ipdp) (IPDPS), EC 1.17.1.2
   1-hydroxy-2-methyl-2-(E)-butenyl 4-diphosphate + H+ + NADH -> H2O + Isopentenyl diphosphate + NAD+  (cytosol)
   Genes: Citrobacter_amalonaticus_FDAARGOS_122__.RAST.CDS.2524

10. geranylgeranyltranstransferase (GGTT), EC 2.5.1.81
   2-trans,6-trans,10-trans-geranylgeranyl diphosphate(3-) + Isopentenyl diphosphate -> all-trans-Pentaprenyl diphosphate + Diphosphate  (cytosol)
   Genes: Citrobacter_amalonaticus_FDAARGOS_122__.RAST.CDS.2250

11. trans-pentaprenyltranstransferase (PPTT), EC 2.5.1.90
   Isopentenyl diphosphate + all-trans-Pentaprenyl diphosphate -> all-trans-Hexaprenyl diphosphate + Diphosphate  (cytosol)
   Genes: Citrobacter_amalonaticus_FDAARGOS_122__.RAST.CDS.2250

12. trans-hexaprenyltranstransferase (HEXTT), EC 2.5.1.30
   all-trans-Hexaprenyl diphosphate + Isopentenyl diphosphate -> all-trans-Heptaprenyl diphosphate + Diphosphate  (cytosol)
   Genes: Citrobacter_amalonaticus_FDAARGOS_122__.RAST.CDS.2250

13. all-trans-Heptaprenyltransferase (HETT), EC 2.5.1.90
   all-trans-Heptaprenyl diphosphate + Isopentenyl diphosphate -> all-trans-Octaprenyl diphosphate + Diphosphate  (cytosol)
   Genes: Citrobacter_amalonaticus_FDAARGOS_122__.RAST.CDS.2250

14. isopentenyl-diphosphateNAD(P)+ oxidoreductase (IPDPS2), EC 1.17.1.2
   1-hydroxy-2-methyl-2-(E)-butenyl 4-diphosphate + H+ + NADPH -> H2O + Isopentenyl diphosphate + NADP+  (cytosol)
   Genes: Citrobacter_amalonaticus_FDAARGOS_122__.RAST.CDS.2524

15. solanesyl-diphosphate:4-hydroxybenzoate nonaprenyltransferase (SDPNPT)
   4-hydroxybenzoate + all-trans-Nonaprenyl diphosphate; solanesyl diphosphate <-> Nonaprenyl-4-hydroxybenzoate + Diphosphate  (cytosol)
   Genes: Citrobacter_amalonaticus_FDAARGOS_122__.RAST.CDS.1362

Genes: Citrobacter_amalonaticus_FDAARGOS_122__.RAST.CDS.4321, Citrobacter_amalonaticus_FDAARGOS_122__.RAST.CDS.2524, Citrobacter_amalonaticus_FDAARGOS_122__.RAST.CDS.2668, Citrobacter_amalonaticus_FDAARGOS_122__.RAST.CDS.2877, Citrobacter_amalonaticus_FDAARGOS_122__.RAST.CDS.2250, Citrobacter_amalonaticus_FDAARGOS_122__.RAST.CDS.519, Citrobacter_amalonaticus_FDAARGOS_122__.RAST.CDS.735, Citrobacter_amalonaticus_FDAARGOS_122__.RAST.CDS.736, Citrobacter_amalonaticus_FDAARGOS_122__.RAST.CDS.1362